A KEGG organism pathway
Organism: Novosphingobium olei (Prokaryotes > Bacteria > Alphaproteobacteria > Novosphingobium)
Projected from a reference pathway through KEGG orthologs, so not all of it need apply to this organism.
Only part of this genome's gene assignments is listed here.

[Reaction sequence 1 (genes listed for only part of it)]
1. Propanoyl-CoA => (S)-Methylmalonyl-CoA. Reaction R01859.
2. (S)-Methylmalonyl-CoA <=> (R)-Methylmalonyl-CoA. (R)-Methylmalonyl-CoA <=> (S)-Methylmalonyl-CoA (R02765, EC 5.1.99.1). Catalysed by methylmalonyl-CoA/ethylmalonyl-CoA epimerase: mce (NSDW_36410).
3. (R)-Methylmalonyl-CoA <=> Succinyl-CoA (R00833, EC 5.4.99.2). Catalysed by methylmalonyl-CoA mutase: scpA (NSDW_36400).

[Further reactions]
- [Dihydrolipoyllysine-residue (2-methylpropanoyl)transferase] S-(3-methylbutanoyl)dihydrolipoyllysine => 3-Methylbutanoyl-CoA + Enzyme N6-(dihydrolipoyl)lysine. 3-Methylbutanoyl-CoA + Enzyme N6-(dihydrolipoyl)lysine <=> CoA + [Dihydrolipoyllysine-residue (2-methylpropanoyl)transferase] S-(3-methylbutanoyl)dihydrolipoyllysine (R04097, EC 2.3.1.168). Catalysed by 2-oxoisovalerate dehydrogenase E2 component (dihydrolipoyl transacylase): NSDW_12150.
- Enzyme N6-(dihydrolipoyl)lysine => Enzyme N6-(lipoyl)lysine. Enzyme N6-(dihydrolipoyl)lysine + NAD+ <=> Enzyme N6-(lipoyl)lysine + NADH + H+ (R07618, EC 1.8.1.4). Catalysed by dihydrolipoyl dehydrogenase: lpdA (NSDW_07920), lpdA (NSDW_12470).
- 3-Methylbutanoyl-CoA => 3-Methylcrotonyl-CoA. 3-Methylbutanoyl-CoA + FAD <=> 3-Methylcrotonyl-CoA + FADH2 (R04095, EC 1.3.8.7). Catalysed by acyl-CoA dehydrogenase: NSDW_28020, NSDW_35210.
- [Dihydrolipoyllysine-residue (2-methylpropanoyl)transferase] S-(2-methylbutanoyl)dihydrolipoyllysine => (S)-2-Methylbutanoyl-CoA + Enzyme N6-(dihydrolipoyl)lysine. (S)-2-Methylbutanoyl-CoA + Enzyme N6-(dihydrolipoyl)lysine <=> CoA + [Dihydrolipoyllysine-residue (2-methylpropanoyl)transferase] S-(2-methylbutanoyl)dihydrolipoyllysine (R03174, EC 2.3.1.168). Catalysed by 2-oxoisovalerate dehydrogenase E2 component (dihydrolipoyl transacylase): NSDW_12150.
- (S)-2-Methylbutanoyl-CoA => 2-Methylbut-2-enoyl-CoA. (S)-2-Methylbutanoyl-CoA + Acceptor <=> 2-Methylbut-2-enoyl-CoA + Reduced acceptor (R03172, EC 1.3.8.7). Catalysed by acyl-CoA dehydrogenase: NSDW_28020, NSDW_35210.
- Acetyl-CoA <=> Acetoacetyl-CoA. 2 Acetyl-CoA <=> CoA + Acetoacetyl-CoA (R00238, EC 2.3.1.9). Catalysed by acetyl-CoA C-acetyltransferase: NSDW_16980, NSDW_36420.
- [Dihydrolipoyllysine-residue (2-methylpropanoyl)transferase] S-(2-methylpropanoyl)dihydrolipoyllysine => 2-Methylpropanoyl-CoA + Enzyme N6-(dihydrolipoyl)lysine. 2-Methylpropanoyl-CoA + Enzyme N6-(dihydrolipoyl)lysine <=> CoA + [Dihydrolipoyllysine-residue (2-methylpropanoyl)transferase] S-(2-methylpropanoyl)dihydrolipoyllysine (R02662, EC 2.3.1.168). Catalysed by 2-oxoisovalerate dehydrogenase E2 component (dihydrolipoyl transacylase): NSDW_12150.
- 2-Methylpropanoyl-CoA => 2-Methylprop-2-enoyl-CoA. 2-Methylpropanoyl-CoA + Acceptor <=> 2-Methylprop-2-enoyl-CoA + Reduced acceptor (R02661, EC 1.3.8.7). Catalysed by acyl-CoA dehydrogenase: NSDW_28020, NSDW_35210.
- (S)-3-Hydroxyisobutyrate <=> (S)-Methylmalonate semialdehyde. (S)-3-Hydroxyisobutyrate + NAD+ <=> (S)-Methylmalonate semialdehyde + NADH + H+ (R05066, EC 1.1.1.31). Catalysed by 3-hydroxyisobutyrate dehydrogenase: mmsB (NSDW_31580).
- Acetoacetate <=> Acetoacetyl-CoA. Succinyl-CoA + Acetoacetate <=> Succinate + Acetoacetyl-CoA (R00410, EC 2.8.3.5). Catalysed by 3-oxoacid CoA-transferase subunit A: NSDW_03380, NSDW_23060.

The pathway described above: Valine, leucine and isoleucine degradation - Novosphingobium olei
KEGG pathway nol00280
Class: Metabolism > Amino acid metabolism
